Valine, leucine and isoleucine degradation in Afipia felis ATCC 53690
Subsystem of EMBL GEMs Afipia felis ATCC 53690, a genome-scale metabolic model of Afipia felis ATCC 53690. It holds 5 reactions and 2 genes.
The model file names no subsystems; reactions are grouped by the subsystem or pathway that their identifiers have in BiGG, VMH, KEGG or MetaCyc, so a group may be only a fragment of its pathway.

1. 3-hydroxyacyl-CoA dehydratase (3-hydroxyisobutyryl-CoA) (mitochondria), EC 4.2.1.17
   H2O + 2-Methylprop-2-enoyl-CoA -> (S)-3-Hydroxyisobutyryl-CoA  (cytosol)

2. 2 Methylprop 2 enoyl CoA  2 Methylbut 2 enoyl CoA, EC 4.2.1.17
   H2O + Trans-2-Methylbut-2-enoyl-CoA <-> (S)-3-Hydroxy-2-methylbutyryl-CoA  (cytosol)
   Genes: WP_002716398.1

3. 3 hydroxyacyl CoA dehydrogenase  2 Methylacetoacetyl CoA, EC 1.1.1.35
   NAD+ + (S)-3-Hydroxy-2-methylbutyryl-CoA <-> H+ + NADH + 2-Methyl-3-acetoacetyl-CoA  (cytosol)

4. 2-Methylacetyl-CoA thiolase, EC 2.3.1.9
   CoA + 2-Methyl-3-acetoacetyl-CoA -> Acetyl-CoA + Propanoyl-CoA  (cytosol)
   Genes: WP_002718201.1

5. 2-oxoisovalerate dehydrogenase (acylating; 3-methyl-2-oxopentanoate), EC 1.2.1.25
   (S)-3-Methyl-2-oxopentanoate + CoA + NAD+ -> CO2 + NADH + 2-Methylbutanoyl-CoA  (cytosol)

Genes: WP_002716398.1, WP_002718201.1